Urea cycle in Clostridium cavendishii DSM 21758

Class: Nitrogen metabolism. Proteins placed by automatic annotation (unreviewed entries).

Sub-pathway: L-ornithine and urea from L-arginine
Step 1 of 1: arginase (EC 3.5.3.1). Genes: SAMN02745163_01034 (A0A1M6F4M0)
  L-arginine + H2O = urea + L-ornithine [RHEA:20569]
